Clusters of the STRING functional association network
Organism: Yersinia ruckeri

Pseudouridine synthase, RsuA/RluB/E/F, and Sugar (and other) transporter: rluB, rluF, bcr, rsuA, der, cmk
Mixed, incl. Asparagine synthase, and Outer membrane protein beta-barrel domain: AKA36994.1, AKA36997.1, hflD, mnmA, nudJ, rluE
Mixed, incl. Pseudouridine synthase, RluC/RluD, and Fumarate hydratase activity: rluC, AKA38442.1, mtlR, yibL, ybcJ
Mixed, incl. tRNA processing, and Protein methyltransferase activity: ycgL, ycgM, AKA37124.1, AKA37142.1, btuR, fabG9, sohB, yohC, smrA, sixA, AKA38178.1, ygfY, ygfZ, AKA38220.1, AKA38222.1, trmB, mutY, yggX, mltC, sspB, sspA, AKA38403.1, panF, prmA, dus_3, fis, rsd, trmA, ftsB, truD, surE, pcm, appR, fur, fldA, AKA39614.1, dus_1
Mostly uncharacterized, incl. Peptidase S49, and Flavodoxin domain: ycgL, ycgM, AKA37124.1, AKA37142.1, btuR, fabG9, sohB, yohC, smrA, sixA, AKA38178.1, ygfY, ygfZ, sspB, sspA, rsd, ftsB, truD, surE, pcm, appR, fur, fldA, AKA39614.1
Mostly uncharacterized, incl. 5-nucleotidase activity, and Glycine cleavage T-protein/YgfZ, C-terminal: yohC, smrA, AKA38178.1, ygfY, ygfZ, sspB, sspA, rsd, ftsB, truD, surE, pcm, appR
Mixed, incl. 5-nucleotidase activity, and Protein carboxyl O-methyltransferase activity: sspB, sspA, ftsB, truD, surE, pcm
Mixed, incl. Protein histidine phosphatase activity, and Putative zinc- or iron-chelating domain: ycgL, ycgM, AKA37124.1, AKA37142.1, sixA
Mixed, incl. Putative methyltransferase , and tRNA-dihydrouridine synthase: AKA38220.1, AKA38222.1, trmB, mutY, yggX, mltC, AKA38403.1, panF, prmA, dus_3, fis, trmA, dus_1
Mixed, incl. Peptidyl-lysine methylation, and Sodium/solute symporter: AKA38403.1, panF, prmA, dus_3, fis
Mixed, incl. HhH-GPD domain, and Methyltransferase complex: AKA38222.1, trmB, mutY, yggX, mltC
